Path2Models BMID000000140753: Porphyrin and chlorophyll metabolism
Organism: Aspergillus flavus (strain ATCC 200026 / FGSC A1120 / NRRL 3357 / JCM 12722 / SRRC 167)
19 reactions and 21 genes.
The model assigns no subsystems; reactions are grouped by the KEGG pathway of their KEGG reaction, so a group may be only a fragment of its pathway. Arrows are two-way because the pipeline did not curate directions.

reaction | equation | compartment | EC | gene rule | PMID
MNXR628_i: succinyl-CoA:glycine C-succinyltransferase (decarboxylating) | H(+) + glycine + succinyl-CoA(5-) <=> CoA + CO(2) + 5-aminolevulinate | intracellular | 2.3.1.37 | AFLA_048720 | -
MNXR4380_i: 5-aminolevulinate hydro-lyase (adding 5-aminolevulinate and cyclizing; porphobilinogen-forming) | H(+) + 2 H2O + porphobilinogen(1-) <=> 2 5-aminolevulinate | intracellular | 4.2.1.24 | AFLA_088870 | -
MNXR2422_i: (S)-4-Amino-5-oxopentanoate 4,5-aminomutase | 5-aminolevulinate <=> (S)-4-amino-5-oxopentanoic acid zwitterion | intracellular | 5.4.3.8 | AFLA_076240 or AFLA_100370 | -
MNXR1272_i: Coproporphyrinogen:oxygen oxidoreductase(decarboxylating) | 2 H(+) + dioxygen + coproporphyrinogen III(4-) <=> 2 CO(2) + 2 H2O + protoporphyrinogen(2-) | intracellular | 1.3.3.3 | AFLA_022410 | -
MNXR5288_i: Uroporphyrinogen-III carboxy-lyase | 4 H(+) + uroporphyrinogen III(8-) <=> 4 CO(2) + coproporphyrinogen III(4-) | intracellular | 4.1.1.37 | AFLA_030160 | -
MNXR5289_i: Uroporphyrinogen I carboxy-lyase | 4 H(+) + uroporphyrinogen I <=> 4 CO(2) + coproporphyrinogen I | intracellular | 4.1.1.37 | AFLA_030160 | -
MNXR1273_i: coproporphyrinogen-III:S-adenosyl-L-methionine oxidoreductase(decarboxylating) | 2 CO(2) + 2 5'-deoxyadenosine + protoporphyrinogen(2-) + 2 L-methionine zwitterion <=> 2 S-adenosyl-L-methionine + coproporphyrinogen III(4-) | intracellular | 1.3.99.22 | AFLA_022410 | -
MNXR32574_i: S-adenosyl-L-methionine:uroporphyrin-III C-methyltransferase | H(+) + 2 S-adenosyl-L-homocysteine + dihydrosirohydrochlorin <=> 2 S-adenosyl-L-methionine + uroporphyrinogen III(8-) | intracellular | 2.1.1.107 | AFLA_100780 | -
MNXR5287_i: Hydroxymethylbilane hydro-lyase(cyclizing) | H2O + uroporphyrinogen III(8-) <=> preuroporphyrinogen(8-) | intracellular | 4.2.1.75 | AFLA_034180 | -
MNXR2980_i: porphobilinogen:(4-[2-carboxyethyl]-3-[carboxymethyl]pyrrol-2-yl)methyltransferase (hydrolysing) | H2O + 4 porphobilinogen(1-) <=> 4 NH4(+) + preuroporphyrinogen(8-) | intracellular | 2.5.1.61, 4.2.1.24, 4.3.1.8 | AFLA_010770 or AFLA_014860 or AFLA_014870 or AFLA_092760 | -
MNXR56673_i: protoporphyrinogen-IX:oxygen oxidoreductase | 3 hydrogen peroxide + Protoporphyrin <=> protoporphyrinogen(2-) + 3 dioxygen | intracellular | 1.3.3.4 | AFLA_128000 | -
MNXR61165_i: protoporphyrinogen IX:menaquinone oxidoreductase | Protoporphyrin + 3 Menaquinol <=> protoporphyrinogen(2-) + 3 Menaquinone | intracellular | 1.3.5.3 | AFLA_128000 | -
MNXR59751_i: Bilirubin beta-diglucuronide glucuronosohydrolase | bis(beta-glucosyluronate)bilirubin + 2 H2O + 3 AH2 <=> 2 D-glucopyranuronate + 3 an oxidized electron acceptor + D-Urobilinogen | intracellular | 1.-.-.-, 3.2.1.31 | AFLA_124740 | -
MNXR59369_i: Cytochrome c apocytochrome-c-lyase | holocytochrome c <=> heme b + Apocytochrome c | intracellular | 4.4.1.17 | AFLA_112730 or AFLA_115270 | -
MNXR55622_i: protoheme IX farnesyltransferase | H2O + heme b + Farnesyl diphosphate <=> diphosphate(3-) + ferroheme o | intracellular | 2.5.1.- | AFLA_111320 | -
MNXR2936_i: R07412 | ferroheme o <=> heme a | intracellular | - | AFLA_036320 | -
MNXR48752_i: L-glutamate:tRNA(Glu) ligase (AMP-forming) | ATP + L-glutamate + tRNA(Glu) <=> diphosphate(3-) + AMP + L-glutamyl-tRNA(Glu) | intracellular | 6.1.1.17, 6.1.1.24 | AFLA_003550 or AFLA_006370 | -
MNXR55914_i: S-Adenosyl-L-methionine:uroporphyrin-III C-methyltransferase | H(+) + 2 H(+) + siroheme <=> Fe(2+) + sirohydrochlorin | intracellular | 4.99.1.4 | AFLA_076620 | -
MNXR32398_i: S-Adenosyl-L-methionine:uroporphyrin-III C-methyltransferase | H(+) + NADH(2-) + sirohydrochlorin <=> NAD(+) + dihydrosirohydrochlorin | intracellular | 1.3.1.76, 2.1.1.107 | AFLA_076620 | -